MapMan bin: RNA processing > RNA surveillance > mRNA deadenylation-dependent decay > mRNA deadenylation > CCR4-NOT complex > scaffold component NOT1
Species: Solanum lycopersicum
Database: MapMan bin assignment (PLAZA 5.0)
Identifier: 16.4.2.1.2.3
Parent bin: RNA processing > RNA surveillance > mRNA deadenylation-dependent decay > mRNA deadenylation > CCR4-NOT complex

Genes assigned to this bin (1):
- LOC101267935 (uncharacterized LOC101267935)
